Valine, leucine and isoleucine biosynthesis in Anaeromassilibacillus sp. Marseille-P3371 / Clostridia bacterium UC5.1-1E11 (metagenomic species pangenome msp_0370)
Subsystem of Gut microbiome atlas model msp_0370, a genome-scale metabolic model of Anaeromassilibacillus sp. Marseille-P3371 / Clostridia bacterium UC5.1-1E11 (metagenomic species pangenome msp_0370). It holds 14 reactions.
The model file names no subsystems; reactions are grouped by the subsystem or pathway that their identifiers have in BiGG, VMH, KEGG or MetaCyc, so a group may be only a fragment of its pathway.

- NADH + CO2 + 2-Oxobutyrate ⇌ NAD + D-erythro-3-Methylmalate in the cytosol. rxn00735 (EC 1.1.1.85), no gene assigned.
- H2O + Citraconate ⇌ D-erythro-3-Methylmalate in the cytosol. rxn02751, no gene assigned.
- Pyruvate + L-Valine ⇌ L-Alanine + 3-Methyl-2-oxobutanoate in the cytosol. L-Valine:pyruvate aminotransferase (EC 2.6.1.66), no gene assigned.
- H2O + Acetyl-CoA + 3-Methyl-2-oxobutanoate → CoA + H+ + 2-Isopropylmalate in the cytosol. 3-Carboxy-3-hydroxy-4-methylpentanoate 3-methyl-2-oxobutanoate-lyase (EC 2.3.3.13, 4.1.3.12), no gene assigned.
- 2-Isopropylmalate ⇌ H2O + 2-Isopropylmaleate in the cytosol. 2-Isopropylmalate hydro-lyase (EC 4.2.1.33), no gene assigned.
- 3-Isopropylmalate ⇌ H2O + 2-Isopropylmaleate in the cytosol. 3-Isopropylmalate hydro-lyase (EC 4.2.1.33), no gene assigned.
- NAD + 3-Isopropylmalate ⇌ NADH + H+ + 2-isopropyl-3-oxosuccinate in the cytosol. 3-Isopropylmalate:NAD+ oxidoreductase (EC 1.1.1.85), no gene assigned.
- NADPH + H+ + 2-Oxo-3-hydroxyisovalerate → NADP + 2,3-Dihydroxy-isovalerate in the cytosol. (R)-2,3-Dihydroxy-3-methylbutanoate:NADP+ oxidoreductase (EC 1.1.1.86), no gene assigned.
- H2O + Pyruvate + Acetyl-CoA → CoA + H+ + D-Citramalate in the cytosol. rxn05109 (EC 2.3.3.-, 2.3.1.182), no gene assigned.
- D-Citramalate ⇌ H2O + Citraconate in the cytosol. (R)-2-Methylmalate hydro-lyase (EC 4.2.1.35), no gene assigned.
- Pyruvate + H+ + 2-Oxobutyrate → CO2 + 2-Aceto-2-hydroxybutanoate in the cytosol. 2-aceto-2-hydroxybutanoate synthase (EC 4.1.3.18), no gene assigned.
- 2-Aceto-2-hydroxybutanoate ⇌ (R)-3-Hydroxy-3-methyl-2-oxopentanoate in the cytosol. (S)-2-Aceto-2-hydroxybutanoate:NADP+ oxidoreductase (isomerizing) (EC 1.1.1.86, 5.4.99.3), no gene assigned.
- NADPH + H+ + (R)-3-Hydroxy-3-methyl-2-oxopentanoate → NADP + 2,3-Dihydroxy-3-methylvalerate in the cytosol. (R)-2,3-Dihydroxy-3-methylpentanoate:NADP+ oxidoreductase (EC 1.1.1.86), no gene assigned.
- 2,3-Dihydroxy-3-methylvalerate → H2O + 3MOP in the cytosol. (R)-2,3-Dihydroxy-3-methylpentanoate hydro-lyase (EC 4.2.1.9), no gene assigned.